Cell wall organisation > lignin > monolignol biosynthesis > Cyt-P450 hydroxylase electron supply > NADPH:cytochrome P450 reductase (CPR)
Asparagus officinalis, MapMan bin assignment (PLAZA 5.0)

Identifier: 21.6.1.10.1
Parent bin: Cell wall organisation > lignin > monolignol biosynthesis > Cyt-P450 hydroxylase electron supply

Genes assigned to this bin (2):
- evm.TU.AsparagusV1_01.59.V1.1
- evm.TU.AsparagusV1_05.3483.V1.1
